IMP biosynthesis via de novo pathway in Burkholderia thailandensis E264

Class: Purine metabolism. Proteins placed by automatic annotation (unreviewed entries).

Sub-pathway: N(1)-(5-phospho-D-ribosyl)glycinamide from 5-phospho-alpha-D-ribose 1-diphosphate
Step 1 of 2: amidophosphoribosyltransferase (EC 2.4.2.14). Genes: purF (BTH_II0686, Q2T7G4)
  5-phospho-beta-D-ribosylamine + L-glutamate + diphosphate = 5-phospho-alpha-D-ribose 1-diphosphate + L-glutamine + H2O [RHEA:14905]
Step 2 of 2: phosphoribosylamine--glycine ligase (EC 6.3.4.13). Genes: purD (BTH_I1014, Q2SZT1)
  5-phospho-beta-D-ribosylamine + glycine + ATP = N(1)-(5-phospho-beta-D-ribosyl)glycinamide + ADP + phosphate + H(+) [RHEA:17453]

Sub-pathway: N(2)-formyl-N(1)-(5-phospho-D-ribosyl)glycinamide from N(1)-(5-phospho-D-ribosyl)glycinamide (10-formyl THF route)
Step 1 of 1: phosphoribosylglycinamide formyltransferase 1 (EC 2.1.2.2). Genes: purN (BTH_I0772, Q2T0H1)
  N(1)-(5-phospho-beta-D-ribosyl)glycinamide + (6R)-10-formyltetrahydrofolate = N(2)-formyl-N(1)-(5-phospho-beta-D-ribosyl)glycinamide + (6S)-5,6,7,8-tetrahydrofolate + H(+) [RHEA:15053]

Sub-pathway: 5-amino-1-(5-phospho-D-ribosyl)imidazole from N(2)-formyl-N(1)-(5-phospho-D-ribosyl)glycinamide
Step 1 of 2: phosphoribosylformylglycinamidine synthase (EC 6.3.5.3). Genes: purL (BTH_I2135, Q2SWP3)
  N(2)-formyl-N(1)-(5-phospho-beta-D-ribosyl)glycinamide + L-glutamine + ATP + H2O = 2-formamido-N(1)-(5-O-phospho-beta-D-ribosyl)acetamidine + L-glutamate + ADP + phosphate + H(+) [RHEA:17129]

Sub-pathway: 5-amino-1-(5-phospho-D-ribosyl)imidazole-4-carboxylate from 5-amino-1-(5-phospho-D-ribosyl)imidazole (N5-CAIR route)
Step 1 of 2: 5-(carboxyamino)imidazole ribonucleotide synthase (EC 6.3.4.18). Genes: purK (BTH_I0668, Q2T0S5)
  5-amino-1-(5-phospho-beta-D-ribosyl)imidazole + hydrogencarbonate + ATP = 5-carboxyamino-1-(5-phospho-D-ribosyl)imidazole + ADP + phosphate + 2 H(+) [RHEA:19317]
Step 2 of 2: 5-(carboxyamino)imidazole ribonucleotide mutase (EC 5.4.99.18). Genes: purE (BTH_I0667, Q2T0S6)
  5-carboxyamino-1-(5-phospho-D-ribosyl)imidazole + H(+) = 5-amino-1-(5-phospho-D-ribosyl)imidazole-4-carboxylate [RHEA:13193]

Sub-pathway: 5-amino-1-(5-phospho-D-ribosyl)imidazole-4-carboxamide from 5-amino-1-(5-phospho-D-ribosyl)imidazole-4-carboxylate
Step 1 of 2: phosphoribosylaminoimidazolesuccinocarboxamide synthase (EC 6.3.2.6). Genes: purC (BTH_I0666, Q2T0S7)
  5-amino-1-(5-phospho-D-ribosyl)imidazole-4-carboxylate + L-aspartate + ATP = (2S)-2-[5-amino-1-(5-phospho-beta-D-ribosyl)imidazole-4-carboxamido]succinate + ADP + phosphate + 2 H(+) [RHEA:22628]
Step 2 of 2: adenylosuccinate lyase (EC 4.3.2.2). Genes: purB (BTH_I1221, Q2SZ81)
  (2S)-2-[5-amino-1-(5-phospho-beta-D-ribosyl)imidazole-4-carboxamido]succinate = 5-amino-1-(5-phospho-beta-D-ribosyl)imidazole-4-carboxamide + fumarate [RHEA:23920]
  N(6)-(1,2-dicarboxyethyl)-AMP = fumarate + AMP [RHEA:16853]

Sub-pathway: formate from 10-formyl-5,6,7,8-tetrahydrofolate
Step 1 of 1: formyltetrahydrofolate deformylase (EC 3.5.1.10). Genes: purU-1 (BTH_I0496, Q2T196), purU-2 (BTH_II1857, Q2T448)
  (6R)-10-formyltetrahydrofolate + H2O = (6S)-5,6,7,8-tetrahydrofolate + formate + H(+) [RHEA:19833]
